Organism: Actinidia chinensis
Source: PlantRegMap
Method: promoter scan with the factor's binding motif, no further support

Genes with the motif in their promoter (872):
Achn312341, Achn167731, Achn053531, Achn102861, Achn262671, Achn129931, Achn214921, Achn029721, Achn244391, Achn168221, Achn031791, Achn065671, Achn372341, Achn217141, Achn120391, Achn080871, Achn126621, Achn155281, Achn219081, Achn079591, Achn320901, Achn092181, Achn014451, Achn145781, Achn177061,
Achn134351, Achn342401, Achn072631, Achn373681, Achn326101, Achn020381, Achn386861, Achn338511, Achn112721, Achn006171, Achn275831, Achn245141, Achn066561, Achn066581, Achn197731, Achn161531, Achn281591, Achn367801, Achn377761, Achn260831, Achn259571, Achn275691, Achn354521, Achn183661, Achn335401,
Achn360931, Achn343601, Achn035771, Achn305641, Achn240591, Achn107221, Achn326271, Achn213441, Achn123661, Achn327251, Achn133551, Achn041431, Achn286771, Achn227981, Achn273641, Achn279771, Achn384841, Achn164191, Achn176071, Achn067551, Achn270191, Achn224971, Achn299921, Achn093701, Achn289831,
Achn384121, Achn237431, Achn148511, Achn312091, Achn317371, Achn036031, Achn013021, Achn385951, Achn163961, Achn296891, Achn051231, Achn057281, Achn072671, Achn274861, Achn291161, Achn180221, Achn170791, Achn265751, Achn080811, Achn295061, Achn028411, Achn193071, Achn361021, Achn351981, Achn293721,
Achn039181, Achn132841, Achn365001, Achn027291, Achn182051, Achn236341, Achn168361, Achn227411, Achn280581, Achn328731, Achn039541, Achn183221, Achn111911, Achn196471, Achn188611, Achn187431, Achn129451, Achn311871, Achn298201, Achn196131, Achn091321, Achn205451, Achn245331, Achn240911, Achn193391,
Achn268801, Achn188221, Achn298371, Achn121251, Achn093161, Achn274241, Achn257001, Achn209011, Achn140111, Achn356161, Achn258311, Achn369651, Achn308731, Achn270111, Achn223891, Achn340341, Achn194091, Achn155801, Achn388621, Achn231431, Achn018541, Achn027931, Achn097561, Achn144571, Achn045701,
Achn089181, Achn047131, Achn326631, Achn178961, Achn088901, Achn197221, Achn013971, Achn295631, Achn348571, Achn310571, Achn312321, Achn356361, Achn363251, Achn109331, Achn268451, Achn075881, Achn372971, Achn249201, Achn036061, Achn253551, Achn237061, Achn015301, Achn314471, Achn376401, Achn086241,
Achn248471, Achn295321, Achn315011, Achn058671, Achn200321, Achn361811, Achn230371, Achn205161, Achn022391, Achn276011, Achn180421, Achn147231, Achn104841, Achn201171, Achn338881, Achn066841, Achn167661, Achn379811, Achn122171, Achn072431, Achn263681, Achn204451, Achn381131, Achn194321, Achn212271,
Achn287351, Achn350501, Achn032021, Achn009391, Achn093801, Achn047051, Achn382261, Achn232851, Achn300991, Achn172641, Achn001861, Achn241011, Achn208981, Achn324461, Achn098361, Achn075101, Achn264561, Achn188101, Achn271381, Achn052531, Achn259651, Achn148531, Achn361521, Achn060491, Achn261931,
Achn345291, Achn116371, Achn130261, Achn343371, Achn360511, Achn042781, Achn132071, Achn378291, Achn021721, Achn297281, Achn282671, Achn134561, Achn041671, Achn250921, Achn294711, Achn270811, Achn092521, Achn077301, Achn207141, Achn200221, Achn310281, Achn387121, Achn383561, Achn090311, Achn125781,
Achn152881, Achn216761, Achn191851, Achn225781, Achn125841, Achn024551, Achn045201, Achn021511, Achn367581, Achn023781, Achn358861, Achn248661, Achn341111, Achn328801, Achn233671, Achn329791, Achn051821, Achn359921, Achn246661, Achn294831, Achn059071, Achn363541, Achn143221, Achn331891, Achn111621,
Achn040491, Achn004711, Achn010531, Achn166031, Achn081311, Achn379751, Achn071871, Achn308461, Achn069161, Achn006291, Achn239201, Achn372691, Achn313421, Achn011191, Achn212661, Achn316191, Achn215291, Achn068311, Achn284801, Achn139731, Achn111971, Achn060651, Achn306511, Achn276501, Achn135261,
Achn247621, Achn009101, Achn276681, Achn182931, Achn027131, Achn080311, Achn174641, Achn147491, Achn350221, Achn203051, Achn172961, Achn096431, Achn062391, Achn296771, Achn237741, Achn131711, Achn383291, Achn081391, Achn184191, Achn343031, Achn246001, Achn015201, Achn202121, Achn208461, Achn152411,
Achn067731, Achn121621, Achn203591, Achn356271, Achn329291, Achn033541, Achn191341, Achn094681, Achn270821, Achn241521, Achn333761, Achn020581, Achn120781, Achn365701, Achn207121, Achn241731, Achn104421, Achn153761, Achn027561, Achn180231, Achn307951, Achn169601, Achn069771, Achn340891, Achn246021,
Achn071681, Achn017851, Achn029781, Achn273651, Achn002781, Achn097961, Achn293431, Achn183141, Achn180511, Achn309371, Achn374241, Achn233951, Achn382771, Achn358491, Achn198371, Achn143381, Achn180291, Achn063301, Achn023881, Achn113401, Achn200161, Achn093341, Achn142511, Achn018161, Achn249491,
Achn021211, Achn140321, Achn014881, Achn293991, Achn071481, Achn269681, Achn076981, Achn359121, Achn027451, Achn322931, Achn166011, Achn092191, Achn331161, Achn161611, Achn003431, Achn351111, Achn187511, Achn356531, Achn179191, Achn278971, Achn389401, Achn125721, Achn268901, Achn236831, Achn162351,
Achn361461, Achn227711, Achn282281, Achn330251, Achn061411, Achn195221, Achn331661, Achn218201, Achn317111, Achn351971, Achn378551, Achn101451, Achn004811, Achn002551, Achn156151, Achn314931, Achn125341, Achn321711, Achn204011, Achn181671, Achn253861, Achn170031, Achn174861, Achn350101, Achn098251,
Achn074961, Achn331181, Achn321251, Achn368681, Achn280831, Achn103581, Achn306271, Achn217431, Achn156351, Achn372911, Achn253021, Achn358271, Achn376141, Achn114101, Achn067561, Achn256341, Achn341391, Achn371011, Achn143731, Achn201211, Achn207401, Achn066731, Achn023171, Achn036691, Achn299451,
Achn253161, Achn010001, Achn278001, Achn373131, Achn035561, Achn097061, Achn370181, Achn016381, Achn388561, Achn075981, Achn038811, Achn176871, Achn300241, Achn178231, Achn000541, Achn050711, Achn282441, Achn051641, Achn098981, Achn147821, Achn177101, Achn210091, Achn104341, Achn048631, Achn287021,
Achn233071, Achn377491, Achn381611, Achn042821, Achn292731, Achn121221, Achn098301, Achn043761, Achn217101, Achn265821, Achn378801, Achn125271, Achn091091, Achn077881, Achn052051, Achn309121, Achn127491, Achn086541, Achn142291, Achn325731, Achn275791, Achn078621, Achn051421, Achn092171, Achn104771,
Achn298701, Achn300941, Achn356451, Achn276401, Achn060561, Achn343961, Achn374041, Achn338191, Achn188051, Achn096731, Achn329431, Achn109981, Achn203781, Achn274161, Achn007621, Achn124021, Achn023181, Achn205291, Achn371211, Achn131291, Achn271031, Achn225001, Achn253841, Achn149441, Achn177081,
Achn187261, Achn024121, Achn231781, Achn150951, Achn088991, Achn127281, Achn260371, Achn323551, Achn130381, Achn360891, Achn300701, Achn101581, Achn167451, Achn063071, Achn158271, Achn114871, Achn051701, Achn221201, Achn219321, Achn296341, Achn288861, Achn308011, Achn171821, Achn253411, Achn129331,
Achn028251, Achn098541, Achn390581, Achn032591, Achn239631, Achn024291, Achn301111, Achn357311, Achn049281, Achn189791, Achn073621, Achn192431, Achn182461, Achn048321, Achn352181, Achn041981, Achn343331, Achn251241, Achn047481, Achn077571, Achn219841, Achn049701, Achn232491, Achn048551, Achn026321,
Achn369621, Achn089451, Achn167971, Achn164031, Achn304351, Achn383441, Achn287671, Achn134301, Achn023301, Achn060841, Achn247191, Achn034511, Achn217441, Achn212231, Achn244261, Achn220671, Achn253641, Achn059671, Achn141651, Achn352521, Achn230221, Achn048701, Achn178501, Achn194131, Achn179731,
Achn289581, Achn317671, Achn300451, Achn318201, Achn195131, Achn130711, Achn160421, Achn118861, Achn311271, Achn350671, Achn175701, Achn210641, Achn164231, Achn345691, Achn236601, Achn027701, Achn299741, Achn044911, Achn311461, Achn156731, Achn070321, Achn169121, Achn000101, Achn301571, Achn298591,
Achn222791, Achn146031, Achn200441, Achn029061, Achn235411, Achn231571, Achn163621, Achn354461, Achn147511, Achn365371, Achn291051, Achn076401, Achn046851, Achn054071, Achn015221, Achn319781, Achn026951, Achn329331, Achn364651, Achn377881, Achn198821, Achn023201, Achn128971, Achn032111, Achn167831,
Achn230211, Achn298861, Achn258591, Achn362501, Achn138151, Achn087551, Achn390081, Achn003541, Achn084031, Achn297981, Achn020171, Achn207551, Achn283681, Achn317841, Achn268851, Achn129091, Achn021821, Achn317361, Achn359191, Achn103631, Achn200881, Achn084281, Achn009631, Achn325681, Achn389171,
Achn277221, Achn104681, Achn107081, Achn007911, Achn033061, Achn372831, Achn234141, Achn098021, Achn017371, Achn123121, Achn355621, Achn250261, Achn014461, Achn134861, Achn167511, Achn161501, Achn350771, Achn079551, Achn244821, Achn326301, Achn019751, Achn354091, Achn041411, Achn075641, Achn327901,
Achn011591, Achn085751, Achn316481, Achn273281, Achn338751, Achn277251, Achn322361, Achn265951, Achn292911, Achn036551, Achn319031, Achn311231, Achn069251, Achn368711, Achn184021, Achn084261, Achn368171, Achn118401, Achn312441, Achn034051, Achn001291, Achn111321, Achn189841, Achn101521, Achn186691,
Achn238421, Achn237071, Achn378401, Achn170191, Achn004421, Achn033171, Achn138361, Achn267891, Achn071551, Achn085561, Achn302091, Achn025371, Achn282091, Achn388831, Achn260211, Achn178941, Achn214821, Achn136421, Achn282201, Achn296331, Achn130611, Achn019451, Achn273561, Achn016821, Achn121461,
Achn196721, Achn302071, Achn172771, Achn015511, Achn043771, Achn216901, Achn287921, Achn122301, Achn018601, Achn194381, Achn036641, Achn224491, Achn356411, Achn252891, Achn239321, Achn131541, Achn232331, Achn124731, Achn305931, Achn357621, Achn281661, Achn047221, Achn374381, Achn291031, Achn361611,
Achn064041, Achn063291, Achn211661, Achn186611, Achn179211, Achn336461, Achn018871, Achn161911, Achn277111, Achn269141, Achn156381, Achn089691, Achn080171, Achn191311, Achn228301, Achn151221, Achn169861, Achn361221, Achn367841, Achn352191, Achn298711, Achn092751, Achn006411, Achn033021, Achn250851,
Achn127361, Achn070711, Achn378621, Achn102561, Achn370081, Achn288221, Achn109561, Achn326111, Achn287421, Achn372671, Achn163661, Achn253511, Achn295831, Achn232081, Achn257591, Achn114241, Achn070581, Achn022191, Achn148601, Achn006771, Achn028691, Achn154501, Achn084341, Achn328651, Achn176471,
Achn345581, Achn106651, Achn128581, Achn075211, Achn167121, Achn163361, Achn311791, Achn243601, Achn307881, Achn244241, Achn222601, Achn276791, Achn324861, Achn207341, Achn137801, Achn338521, Achn117331, Achn322901, Achn179351, Achn256081, Achn059241, Achn088421, Achn210781, Achn249711, Achn029541,
Achn379961, Achn008951, Achn145671, Achn007431, Achn389281, Achn315131, Achn194871, Achn221301, Achn330161, Achn116901, Achn206411, Achn244781, Achn005191, Achn359171, Achn184891, Achn141861, Achn302051, Achn068551, Achn205681, Achn322771, Achn150021, Achn318211

Regulon: Achn222091 targets
